Organism: Natronorubrum tibetense GA33. Proteins placed by automatic annotation (unreviewed entries).

Sub-pathway: adenosylcobalamin from cob(II)yrinate a,c-diamide
Step 7 of 7: adenosylcobinamide-GDP ribazoletransferase (EC 2.7.8.26). Genes: C496_11612 (L9VSS4)
  alpha-ribazole 5'-phosphate + adenosylcob(III)inamide-GDP = adenosylcob(III)alamin 5'-phosphate + GMP + H(+) [RHEA:23560]
  alpha-ribazole + adenosylcob(III)inamide-GDP = adenosylcob(III)alamin + GMP + H(+) [RHEA:16049]

Not placed at a step:
Other members. Genes: cobQ (C496_15057, L9VQD1), cobD (C496_11603, L9VU69), C496_07368 (L9VYE0), C496_07433 (L9VYW1), C496_07428 (L9VYX9), C496_07363 (L9W1K9)

Pathway: adenosylcobalamin biosynthesis (cofactor biosynthesis) in Natronorubrum tibetense GA33.
